# Non-homologous end-joining - Massilia litorea
KEGG pathway mlir03450
Organism: Massilia litorea (Prokaryotes > Bacteria > Betaproteobacteria > Massilia)
Derived from the reference map by orthology, which does not show that the pathway is active here.
Class: Genetic Information Processing > Replication and repair

Nonhomologous end joining (NHEJ) eliminates DNA double-strand breaks (DSBs) by direct ligation. NHEJ involves binding of the KU heterodimer to double-stranded DNA ends, recruitment of DNA-PKcs (MRX complex in yeast), processing of ends, and recruitment of the DNA ligase IV (LIG4)-XRCC4 complex, which brings about ligation. A recent study shows that bacteria accomplish NHEJ using just two proteins (Ku and DNA ligase), whereas eukaryotes require many factors. NHEJ repairs DSBs at all stages of the cell cycle, bringing about the ligation of two DNA DSBs without the need for sequence homology, and so is error-prone.

Genes:
  LPB04_20110: Ku protein [K10979]
  ligD (LPB04_20125): DNA ligase D [K01971; EC 6.5.1.1]
